Aromatic amino acid biosynthesis in Pseudomonas aeruginosa PAO1

Genome GCF_000006765.1 (Gammaproteobacteria); 16 of 23 orthologous groups present.

- AroG1, 3-deoxy-D-arabino-heptulosonate 7-phosphate (DAHP) synthase (COG0722; EC 2.5.1.54): PA1750 (NP_250441.1, 358 aa), PA2943 (NP_251633.1, 364 aa)
  D-erythrose 4-phosphate + phosphoenolpyruvate + H2O = 7-phospho-2-dehydro-3-deoxy-D-arabino-heptonate + phosphate
- AroG2, 3-deoxy-D-arabino-heptulosonate 7-phosphate (DAHP) synthase (COG3200; EC 2.5.1.54): PA1901 (NP_250592.1, 405 aa), PA2843 (NP_251533.1, 448 aa), PA4212 (NP_252901.1, 405 aa)
  D-erythrose 4-phosphate + phosphoenolpyruvate + H2O = 7-phospho-2-dehydro-3-deoxy-D-arabino-heptonate + phosphate
- AroB, 3-dehydroquinate synthetase (COG0337; EC 4.2.3.4): PA5038 (NP_253725.1, 368 aa)
  7-phospho-2-dehydro-3-deoxy-D-arabino-heptonate = 3-dehydroquinate + phosphate
- AroQ, 3-dehydroquinate dehydratase (COG0757; EC 4.2.1.10): PA0245 (NP_248936.1, 148 aa), PA4846 (NP_253533.1, 147 aa)
  3-dehydroquinate = 3-dehydroshikimate + H2O
- AroE, Shikimate 5-dehydrogenase (COG0169; EC 1.1.1.25): PA0025 (NP_248715.1, 274 aa), PA0244 (NP_248935.1, 284 aa)
  shikimate + NADP(+) = 3-dehydroshikimate + NADPH + H(+)
- AroK, Shikimate kinase (COG0703; EC 2.7.1.71): PA5039 (NP_253726.1, 172 aa)
  shikimate + ATP = 3-phosphoshikimate + ADP + H(+)
- AroC, Chorismate synthase (COG0082; EC 4.2.3.5): PA1681 (NP_250372.1, 363 aa)
  5-O-(1-carboxyvinyl)-3-phosphoshikimate = chorismate + phosphate
- PheA, Chorismate mutase (COG1605; EC 5.4.99.5): PA3166 (NP_251856.1, 365 aa), PA4230 (NP_252920.1, 101 aa), PA5184 (NP_253871.1, 185 aa)
  chorismate = prephenate
- PheA2, Prephenate dehydratase (COG0077; EC 4.2.1.51): PA3166 (NP_251856.1, 365 aa)
  prephenate + H(+) = 3-phenylpyruvate + CO2 + H2O
- TrpE, Anthranilate/para-aminobenzoate synthases component I (COG0147): PA0609 (NP_249300.1, 492 aa), PA1001 (NP_249692.1, 530 aa), PA1758 (NP_250449.1, 453 aa), PA1903 (NP_250594.1, 627 aa), PA4214 (NP_252903.1, 627 aa)
- PabA, Anthranilate/para-aminobenzoate synthase component II (glutamine amidotransferase) (COG0512): PA0649 (NP_249340.1, 201 aa), PA1002 (NP_249693.1, 200 aa), PA1903 (NP_250594.1, 627 aa), PA4214 (NP_252903.1, 627 aa)
- TrpD, Anthranilate phosphoribosyltransferase glycosyltransferase domain (COG0547; EC 2.4.2.18): PA0650 (NP_249341.1, 349 aa), PA2609 (NP_251299.1, 327 aa)
  N-(5-phospho-beta-D-ribosyl)anthranilate + diphosphate = 5-phospho-alpha-D-ribose 1-diphosphate + anthranilate
- TrpF, Phosphoribosylanthranilate isomerase (COG0135; EC 5.3.1.24): PA3113 (NP_251803.1, 211 aa)
  N-(5-phospho-beta-D-ribosyl)anthranilate = 1-(2-carboxyphenylamino)-1-deoxy-D-ribulose 5-phosphate
- TrpC, Indole-3-glycerol phosphate synthase (COG0134; EC 4.1.1.48): PA0651 (NP_249342.1, 278 aa)
  1-(2-carboxyphenylamino)-1-deoxy-D-ribulose 5-phosphate + H(+) = (1S,2R)-1-C-(indol-3-yl)glycerol 3-phosphate + CO2 + H2O
- TrpA, Tryptophan synthase alpha chain (COG0159; EC 4.2.1.20): PA0035 (NP_248725.1, 268 aa)
  (1S,2R)-1-C-(indol-3-yl)glycerol 3-phosphate + L-serine = D-glyceraldehyde 3-phosphate + L-tryptophan + H2O
- TrpB, Tryptophan synthase beta chain (COG0133; EC 4.2.1.20): PA0036 (NP_248726.1, 402 aa)
  (1S,2R)-1-C-(indol-3-yl)glycerol 3-phosphate + L-serine = D-glyceraldehyde 3-phosphate + L-tryptophan + H2O
Not found in this genome: AroGA (COG2876), AroD (COG0710), AroK2 (COG1685), AroA (COG0128), AroH (COG4401), TyrA (COG0287), TrpB2 (COG1350)
